KDO(2)-lipid A biosynthesis in Rhodovulum adriaticum

Class: Glycolipid biosynthesis. Proteins placed by automatic annotation (unreviewed entries).

Other members. Genes: acpP (EV656_103238, A0A4V2SM07)
